ecYeastGEM_batch (ecModels, model): Glycerophospholipid metabolism (part 1 of 10)
Organism: Saccharomyces cerevisiae S288C
1019 reactions and 41 genes.

1. ethanolamine kinase (arm)
   ATP + ethanolamine => pmet_r_0368  (cytoplasm)
   Genes: EKI1 [YDR147W] or CKI1 [YLR133W]

2. ethanolamine kinase (No1)
   pmet_r_0368 + 2.1533e-05 prot_Q03764 => ADP + H+ + O-phosphoethanolamine  (cytoplasm)
   Genes: EKI1 [YDR147W]

3. phosphoethanolamine cytidyltransferase (No1)
   CTP + H+ + O-phosphoethanolamine + 0.00024155 prot_P33412 => CDP-ethanolamine + diphosphate  (cytoplasm)
   Genes: ECT1 [YGR007W]

4. ethanolamine kinase (No2)
   5.1071e-06 prot_P20485 + pmet_r_0368 => ADP + H+ + O-phosphoethanolamine  (cytoplasm)
   Genes: CKI1 [YLR133W]

5. glycerol-3-phosphate dehydrogenase (NAD) (arm)
   dihydroxyacetone phosphate + H+ + NADH => pmet_r_0491  (cytoplasm)
   Genes: GPD1 [YDL022W] or GPD2 [YOL059W]

6. glycerol-3-phosphate dehydrogenase (NAD) (No1)
   pmet_r_0491 + 2.4582e-06 prot_Q00055 => glycerol 3-phosphate + NAD  (cytoplasm)
   Genes: GPD1 [YDL022W]

7. glycerol-3-phosphate dehydrogenase (NAD) (No2)
   pmet_r_0491 + 2.4582e-06 prot_P41911 => glycerol 3-phosphate + NAD  (cytoplasm)
   Genes: GPD2 [YOL059W]

8. glycerophosphodiester phosphodiesterase (glycerophosphocholine) (No1)
   H2O + sn-glycero-3-phosphocholine + 8.4175e-05 prot_Q02979 => choline + glycerol 3-phosphate + H+  (cytoplasm)
   Genes: GDE1 [YPL110C]

9. choline kinase (No1)
   ATP + choline + 0.00010893 prot_P20485 => ADP + choline phosphate + H+  (cytoplasm)
   Genes: CKI1 [YLR133W]

10. choline phosphate cytididyltransferase (No1)
   choline phosphate + CTP + H+ + 8.3417e-06 prot_P13259 => CDP-choline + diphosphate  (cytoplasm)
   Genes: PCT1 [YGR202C]

11. glycerol-3-phosphate acyltransferase (16:0), ER membrane (arm)
   2 H+ + palmitoyl-CoA + glycerol 3-phosphate => pmet_r_2308  (endoplasmic reticulum membrane)
   Genes: SCT1 [YBL011W] or GPT2 [YKR067W]

12. glycerol-3-phosphate acyltransferase (16:0), ER membrane (No1)
   pmet_r_2308 [endoplasmic reticulum membrane] + 0.0030259 prot_P32784 [cytoplasm] => CoA [endoplasmic reticulum membrane] + 1-acyl-sn-glycerol 3-phosphate (16:0) [endoplasmic reticulum membrane]
   Genes: SCT1 [YBL011W]

13. 1-acyl-sn-glycerol-3-phosphate acyltransferase (1-16:0, 2-16:1), ER membrane (No1)
   palmitoleoyl-CoA(4-) [endoplasmic reticulum membrane] + 1-acyl-sn-glycerol 3-phosphate (16:0) [endoplasmic reticulum membrane] + 8.2305e-06 prot_Q08548 [cytoplasm] => CoA [endoplasmic reticulum membrane] + phosphatidate (1-16:0, 2-16:1) [endoplasmic reticulum membrane]
   Genes: ALE1 [YOR175C]

14. PA phosphatase (1-16:0, 2-16:1), ER membrane (No1)
   H2O [endoplasmic reticulum membrane] + phosphatidate (1-16:0, 2-16:1) [endoplasmic reticulum membrane] + 2.4002e-05 prot_P32567 [cytoplasm] => 2 H+ [endoplasmic reticulum membrane] + phosphate [endoplasmic reticulum membrane] + diglyceride (1-16:0, 2-16:1) [endoplasmic reticulum membrane]
   Genes: PAH1 [YMR165C]

15. DAG kinase (1-16:0, 2-16:1), ER membrane (No1)
   H+ [endoplasmic reticulum membrane] + diglyceride (1-16:0, 2-16:1) [endoplasmic reticulum membrane] + CTP [endoplasmic reticulum membrane] + 1.3889e-05 prot_Q12382 [cytoplasm] => phosphatidate (1-16:0, 2-16:1) [endoplasmic reticulum membrane] + CDP [endoplasmic reticulum membrane]
   Genes: DGK1 [YOR311C]

16. CDP-diacylglycerol synthase (1-16:0, 2-16:1), ER membrane (No1)
   H+ [endoplasmic reticulum membrane] + phosphatidate (1-16:0, 2-16:1) [endoplasmic reticulum membrane] + CTP [endoplasmic reticulum membrane] + 3.1141e-05 prot_P38221 [cytoplasm] => diphosphate [endoplasmic reticulum membrane] + CDP-diacylglycerol (1-16:0, 2-16:1) [endoplasmic reticulum membrane]
   Genes: CDS1 [YBR029C]

17. PS synthase (1-16:0, 2-16:1), ER membrane (No1)
   CDP-diacylglycerol (1-16:0, 2-16:1) [endoplasmic reticulum membrane] + L-serine [endoplasmic reticulum membrane] + 8.547e-07 prot_P08456 [cytoplasm] => 2 H+ [endoplasmic reticulum membrane] + CMP [endoplasmic reticulum membrane] + phosphatidyl-L-serine (1-16:0, 2-16:1) [endoplasmic reticulum membrane]
   Genes: CHO1 [YER026C]

18. PI synthase (1-16:0, 2-16:1), ER membrane (No1)
   CDP-diacylglycerol (1-16:0, 2-16:1) [endoplasmic reticulum membrane] + myo-inositol [endoplasmic reticulum membrane] + 0.00061275 prot_P06197 [cytoplasm] => 2 H+ [endoplasmic reticulum membrane] + CMP [endoplasmic reticulum membrane] + 1-phosphatidyl-1D-myo-inositol (1-16:0, 2-16:1) [endoplasmic reticulum membrane]
   Genes: PIS1 [YPR113W]

19. CDP-diacylglycerol synthase (1-16:0, 2-16:1), ER membrane (reversible) (No1)
   diphosphate [endoplasmic reticulum membrane] + CDP-diacylglycerol (1-16:0, 2-16:1) [endoplasmic reticulum membrane] + 3.1141e-05 prot_P38221 [cytoplasm] => H+ [endoplasmic reticulum membrane] + phosphatidate (1-16:0, 2-16:1) [endoplasmic reticulum membrane] + CTP [endoplasmic reticulum membrane]
   Genes: CDS1 [YBR029C]

20. CDP-diacylglycerol synthase (1-16:1, 2-16:1), ER membrane (No1)
   H+ [endoplasmic reticulum membrane] + phosphatidate (1-16:1, 2-16:1) [endoplasmic reticulum membrane] + CTP [endoplasmic reticulum membrane] + 3.1141e-05 prot_P38221 [cytoplasm] => diphosphate [endoplasmic reticulum membrane] + CDP-diacylglycerol (1-16:1, 2-16:1) [endoplasmic reticulum membrane]
   Genes: CDS1 [YBR029C]

21. PS synthase (1-16:1, 2-16:1), ER membrane (No1)
   CDP-diacylglycerol (1-16:1, 2-16:1) [endoplasmic reticulum membrane] + L-serine [endoplasmic reticulum membrane] + 8.547e-07 prot_P08456 [cytoplasm] => 2 H+ [endoplasmic reticulum membrane] + CMP [endoplasmic reticulum membrane] + phosphatidyl-L-serine (1-16:1, 2-16:1) [endoplasmic reticulum membrane]
   Genes: CHO1 [YER026C]

22. PI synthase (1-16:1, 2-16:1), ER membrane (No1)
   CDP-diacylglycerol (1-16:1, 2-16:1) [endoplasmic reticulum membrane] + myo-inositol [endoplasmic reticulum membrane] + 0.00061275 prot_P06197 [cytoplasm] => 2 H+ [endoplasmic reticulum membrane] + CMP [endoplasmic reticulum membrane] + 1-phosphatidyl-1D-myo-inositol (1-16:1, 2-16:1) [endoplasmic reticulum membrane]
   Genes: PIS1 [YPR113W]

23. CDP-diacylglycerol synthase (1-16:1, 2-16:1), ER membrane (reversible) (No1)
   diphosphate [endoplasmic reticulum membrane] + CDP-diacylglycerol (1-16:1, 2-16:1) [endoplasmic reticulum membrane] + 3.1141e-05 prot_P38221 [cytoplasm] => H+ [endoplasmic reticulum membrane] + phosphatidate (1-16:1, 2-16:1) [endoplasmic reticulum membrane] + CTP [endoplasmic reticulum membrane]
   Genes: CDS1 [YBR029C]

24. PA phosphatase (1-16:1, 2-16:1), ER membrane (No1)
   H2O [endoplasmic reticulum membrane] + phosphatidate (1-16:1, 2-16:1) [endoplasmic reticulum membrane] + 2.4002e-05 prot_P32567 [cytoplasm] => 2 H+ [endoplasmic reticulum membrane] + phosphate [endoplasmic reticulum membrane] + diglyceride (1-16:1, 2-16:1) [endoplasmic reticulum membrane]
   Genes: PAH1 [YMR165C]

25. DAG kinase (1-16:1, 2-16:1), ER membrane (No1)
   H+ [endoplasmic reticulum membrane] + diglyceride (1-16:1, 2-16:1) [endoplasmic reticulum membrane] + CTP [endoplasmic reticulum membrane] + 1.3889e-05 prot_Q12382 [cytoplasm] => phosphatidate (1-16:1, 2-16:1) [endoplasmic reticulum membrane] + CDP [endoplasmic reticulum membrane]
   Genes: DGK1 [YOR311C]

26. ethanolaminephosphotransferase (1-16:1, 2-16:1), ER membrane (No1)
   diglyceride (1-16:1, 2-16:1) [endoplasmic reticulum membrane] + CDP-ethanolamine [endoplasmic reticulum membrane] + 0.0046975 prot_P22140 [cytoplasm] => H+ [endoplasmic reticulum membrane] + CMP [endoplasmic reticulum membrane] + phosphatidylethanolamine (1-16:1, 2-16:1) [endoplasmic reticulum membrane]
   Genes: EPT1 [YHR123W]

27. PE methyltransferase (1-16:1, 2-16:1), ER membrane (arm)
   S-adenosyl-L-methionine + phosphatidylethanolamine (1-16:1, 2-16:1) => pmet_r_2489  (endoplasmic reticulum membrane)
   Genes: CHO2 [YGR157W] or OPI3 [YJR073C]

28. PE methyltransferase (1-16:1, 2-16:1), ER membrane (No1)
   9.7012e-06 prot_P05374 [cytoplasm] + pmet_r_2489 [endoplasmic reticulum membrane] => H+ [endoplasmic reticulum membrane] + S-adenosyl-L-homocysteine [endoplasmic reticulum membrane] + phosphatidyl-N-methylethanolamine (1-16:1, 2-16:1) [endoplasmic reticulum membrane]
   Genes: CHO2 [YGR157W]

29. phosphatidyl-N-methylethanolamine methyltransferase (1-16:1, 2-16:1), ER membrane (No1)
   S-adenosyl-L-methionine [endoplasmic reticulum membrane] + phosphatidyl-N-methylethanolamine (1-16:1, 2-16:1) [endoplasmic reticulum membrane] + 9.7012e-06 prot_P05375 [cytoplasm] => H+ [endoplasmic reticulum membrane] + S-adenosyl-L-homocysteine [endoplasmic reticulum membrane] + phosphatidyl-N,N-dimethylethanolamine (1-16:1, 2-16:1) [endoplasmic reticulum membrane]
   Genes: OPI3 [YJR073C]

30. phosphatidyl-N,N-dimethylethanolamine methyltransferase (1-16:1, 2-16:1), ER membrane (No1)
   S-adenosyl-L-methionine [endoplasmic reticulum membrane] + phosphatidyl-N,N-dimethylethanolamine (1-16:1, 2-16:1) [endoplasmic reticulum membrane] + 9.7012e-06 prot_P05375 [cytoplasm] => H+ [endoplasmic reticulum membrane] + S-adenosyl-L-homocysteine [endoplasmic reticulum membrane] + phosphatidylcholine (1-16:1, 2-16:1) [endoplasmic reticulum membrane]
   Genes: OPI3 [YJR073C]

31. PC phospholipase B (1-16:1, 2-16:1), ER membrane (No1)
   H2O [endoplasmic reticulum membrane] + phosphatidylcholine (1-16:1, 2-16:1) [endoplasmic reticulum membrane] + 2.6168e-07 prot_Q04958 [cytoplasm] => H+ [endoplasmic reticulum membrane] + palmitoleate [endoplasmic reticulum membrane] + 1-acylglycerophosphocholine (16:1) [endoplasmic reticulum membrane]
   Genes: NTE1 [YML059C]

32. LPC phospholipase B (16:1), ER membrane (No1)
   H2O [endoplasmic reticulum membrane] + 1-acylglycerophosphocholine (16:1) [endoplasmic reticulum membrane] + 2.6168e-07 prot_Q04958 [cytoplasm] => H+ [endoplasmic reticulum membrane] + palmitoleate [endoplasmic reticulum membrane] + sn-glycero-3-phosphocholine [endoplasmic reticulum membrane]
   Genes: NTE1 [YML059C]

33. PE methyltransferase (1-16:1, 2-16:1), ER membrane (No2)
   9.7012e-06 prot_P05375 [cytoplasm] + pmet_r_2489 [endoplasmic reticulum membrane] => H+ [endoplasmic reticulum membrane] + S-adenosyl-L-homocysteine [endoplasmic reticulum membrane] + phosphatidyl-N-methylethanolamine (1-16:1, 2-16:1) [endoplasmic reticulum membrane]
   Genes: OPI3 [YJR073C]

34. cholinephosphotransferase (1-16:1, 2-16:1), ER membrane (arm)
   diglyceride (1-16:1, 2-16:1) + CDP-choline => pmet_r_2529  (endoplasmic reticulum membrane)
   Genes: EPT1 [YHR123W] or CPT1 [YNL130C]

35. cholinephosphotransferase (1-16:1, 2-16:1), ER membrane (No1)
   0.0046975 prot_P22140 [cytoplasm] + pmet_r_2529 [endoplasmic reticulum membrane] => H+ [endoplasmic reticulum membrane] + CMP [endoplasmic reticulum membrane] + phosphatidylcholine (1-16:1, 2-16:1) [endoplasmic reticulum membrane]
   Genes: EPT1 [YHR123W]

36. cholinephosphotransferase (1-16:1, 2-16:1), ER membrane (No2)
   0.99562 prot_P17898 [cytoplasm] + pmet_r_2529 [endoplasmic reticulum membrane] => H+ [endoplasmic reticulum membrane] + CMP [endoplasmic reticulum membrane] + phosphatidylcholine (1-16:1, 2-16:1) [endoplasmic reticulum membrane]
   Genes: CPT1 [YNL130C]

37. CDP-diacylglycerol synthase (1-18:0, 2-16:1), ER membrane (No1)
   H+ [endoplasmic reticulum membrane] + phosphatidate (1-18:0, 2-16:1) [endoplasmic reticulum membrane] + CTP [endoplasmic reticulum membrane] + 3.1141e-05 prot_P38221 [cytoplasm] => diphosphate [endoplasmic reticulum membrane] + CDP-diacylglycerol (1-18:0, 2-16:1) [endoplasmic reticulum membrane]
   Genes: CDS1 [YBR029C]

38. PS synthase (1-18:0, 2-16:1), ER membrane (No1)
   CDP-diacylglycerol (1-18:0, 2-16:1) [endoplasmic reticulum membrane] + L-serine [endoplasmic reticulum membrane] + 8.547e-07 prot_P08456 [cytoplasm] => 2 H+ [endoplasmic reticulum membrane] + CMP [endoplasmic reticulum membrane] + phosphatidyl-L-serine (1-18:0, 2-16:1) [endoplasmic reticulum membrane]
   Genes: CHO1 [YER026C]

39. PI synthase (1-18:0, 2-16:1), ER membrane (No1)
   CDP-diacylglycerol (1-18:0, 2-16:1) [endoplasmic reticulum membrane] + myo-inositol [endoplasmic reticulum membrane] + 0.00061275 prot_P06197 [cytoplasm] => 2 H+ [endoplasmic reticulum membrane] + CMP [endoplasmic reticulum membrane] + 1-phosphatidyl-1D-myo-inositol (1-18:0, 2-16:1) [endoplasmic reticulum membrane]
   Genes: PIS1 [YPR113W]

40. CDP-diacylglycerol synthase (1-18:0, 2-16:1), ER membrane (reversible) (No1)
   diphosphate [endoplasmic reticulum membrane] + CDP-diacylglycerol (1-18:0, 2-16:1) [endoplasmic reticulum membrane] + 3.1141e-05 prot_P38221 [cytoplasm] => H+ [endoplasmic reticulum membrane] + phosphatidate (1-18:0, 2-16:1) [endoplasmic reticulum membrane] + CTP [endoplasmic reticulum membrane]
   Genes: CDS1 [YBR029C]

41. PA phosphatase (1-18:0, 2-16:1), ER membrane (No1)
   H2O [endoplasmic reticulum membrane] + phosphatidate (1-18:0, 2-16:1) [endoplasmic reticulum membrane] + 2.4002e-05 prot_P32567 [cytoplasm] => 2 H+ [endoplasmic reticulum membrane] + phosphate [endoplasmic reticulum membrane] + diglyceride (1-18:0, 2-16:1) [endoplasmic reticulum membrane]
   Genes: PAH1 [YMR165C]

42. DAG kinase (1-18:0, 2-16:1), ER membrane (No1)
   H+ [endoplasmic reticulum membrane] + diglyceride (1-18:0, 2-16:1) [endoplasmic reticulum membrane] + CTP [endoplasmic reticulum membrane] + 1.3889e-05 prot_Q12382 [cytoplasm] => phosphatidate (1-18:0, 2-16:1) [endoplasmic reticulum membrane] + CDP [endoplasmic reticulum membrane]
   Genes: DGK1 [YOR311C]

43. ethanolaminephosphotransferase (1-18:0, 2-16:1), ER membrane (No1)
   diglyceride (1-18:0, 2-16:1) [endoplasmic reticulum membrane] + CDP-ethanolamine [endoplasmic reticulum membrane] + 0.0046975 prot_P22140 [cytoplasm] => H+ [endoplasmic reticulum membrane] + CMP [endoplasmic reticulum membrane] + phosphatidylethanolamine (1-18:0, 2-16:1) [endoplasmic reticulum membrane]
   Genes: EPT1 [YHR123W]

44. PE methyltransferase (1-18:0, 2-16:1), ER membrane (arm)
   S-adenosyl-L-methionine + phosphatidylethanolamine (1-18:0, 2-16:1) => pmet_r_2490  (endoplasmic reticulum membrane)
   Genes: CHO2 [YGR157W] or OPI3 [YJR073C]

45. PE methyltransferase (1-18:0, 2-16:1), ER membrane (No1)
   9.7012e-06 prot_P05374 [cytoplasm] + pmet_r_2490 [endoplasmic reticulum membrane] => H+ [endoplasmic reticulum membrane] + S-adenosyl-L-homocysteine [endoplasmic reticulum membrane] + phosphatidyl-N-methylethanolamine (1-18:0, 2-16:1) [endoplasmic reticulum membrane]
   Genes: CHO2 [YGR157W]

46. phosphatidyl-N-methylethanolamine methyltransferase (1-18:0, 2-16:1), ER membrane (No1)
   S-adenosyl-L-methionine [endoplasmic reticulum membrane] + phosphatidyl-N-methylethanolamine (1-18:0, 2-16:1) [endoplasmic reticulum membrane] + 9.7012e-06 prot_P05375 [cytoplasm] => H+ [endoplasmic reticulum membrane] + S-adenosyl-L-homocysteine [endoplasmic reticulum membrane] + phosphatidyl-N,N-dimethylethanolamine (1-18:0, 2-16:1) [endoplasmic reticulum membrane]
   Genes: OPI3 [YJR073C]

47. phosphatidyl-N,N-dimethylethanolamine methyltransferase (1-18:0, 2-16:1), ER membrane (No1)
   S-adenosyl-L-methionine [endoplasmic reticulum membrane] + phosphatidyl-N,N-dimethylethanolamine (1-18:0, 2-16:1) [endoplasmic reticulum membrane] + 9.7012e-06 prot_P05375 [cytoplasm] => H+ [endoplasmic reticulum membrane] + S-adenosyl-L-homocysteine [endoplasmic reticulum membrane] + phosphatidylcholine (1-18:0, 2-16:1) [endoplasmic reticulum membrane]
   Genes: OPI3 [YJR073C]

48. PC phospholipase B (1-18:0, 2-16:1), ER membrane (No1)
   H2O [endoplasmic reticulum membrane] + phosphatidylcholine (1-18:0, 2-16:1) [endoplasmic reticulum membrane] + 2.6168e-07 prot_Q04958 [cytoplasm] => H+ [endoplasmic reticulum membrane] + palmitoleate [endoplasmic reticulum membrane] + 1-acylglycerophosphocholine (18:0) [endoplasmic reticulum membrane]
   Genes: NTE1 [YML059C]

49. LPC phospholipase B (18:0), ER membrane (No1)
   H2O [endoplasmic reticulum membrane] + 1-acylglycerophosphocholine (18:0) [endoplasmic reticulum membrane] + 2.6168e-07 prot_Q04958 [cytoplasm] => H+ [endoplasmic reticulum membrane] + stearate [endoplasmic reticulum membrane] + sn-glycero-3-phosphocholine [endoplasmic reticulum membrane]
   Genes: NTE1 [YML059C]

50. PE methyltransferase (1-18:0, 2-16:1), ER membrane (No2)
   9.7012e-06 prot_P05375 [cytoplasm] + pmet_r_2490 [endoplasmic reticulum membrane] => H+ [endoplasmic reticulum membrane] + S-adenosyl-L-homocysteine [endoplasmic reticulum membrane] + phosphatidyl-N-methylethanolamine (1-18:0, 2-16:1) [endoplasmic reticulum membrane]
   Genes: OPI3 [YJR073C]

51. cholinephosphotransferase (1-18:0, 2-16:1), ER membrane (arm)
   diglyceride (1-18:0, 2-16:1) + CDP-choline => pmet_r_2530  (endoplasmic reticulum membrane)
   Genes: EPT1 [YHR123W] or CPT1 [YNL130C]

52. cholinephosphotransferase (1-18:0, 2-16:1), ER membrane (No1)
   0.0046975 prot_P22140 [cytoplasm] + pmet_r_2530 [endoplasmic reticulum membrane] => H+ [endoplasmic reticulum membrane] + CMP [endoplasmic reticulum membrane] + phosphatidylcholine (1-18:0, 2-16:1) [endoplasmic reticulum membrane]
   Genes: EPT1 [YHR123W]

53. cholinephosphotransferase (1-18:0, 2-16:1), ER membrane (No2)
   0.99562 prot_P17898 [cytoplasm] + pmet_r_2530 [endoplasmic reticulum membrane] => H+ [endoplasmic reticulum membrane] + CMP [endoplasmic reticulum membrane] + phosphatidylcholine (1-18:0, 2-16:1) [endoplasmic reticulum membrane]
   Genes: CPT1 [YNL130C]

54. CDP-diacylglycerol synthase (1-18:1, 2-16:1), ER membrane (No1)
   H+ [endoplasmic reticulum membrane] + phosphatidate (1-18:1, 2-16:1) [endoplasmic reticulum membrane] + CTP [endoplasmic reticulum membrane] + 3.1141e-05 prot_P38221 [cytoplasm] => diphosphate [endoplasmic reticulum membrane] + CDP-diacylglycerol (1-18:1, 2-16:1) [endoplasmic reticulum membrane]
   Genes: CDS1 [YBR029C]

55. PS synthase (1-18:1, 2-16:1), ER membrane (No1)
   CDP-diacylglycerol (1-18:1, 2-16:1) [endoplasmic reticulum membrane] + L-serine [endoplasmic reticulum membrane] + 8.547e-07 prot_P08456 [cytoplasm] => 2 H+ [endoplasmic reticulum membrane] + CMP [endoplasmic reticulum membrane] + phosphatidyl-L-serine (1-18:1, 2-16:1) [endoplasmic reticulum membrane]
   Genes: CHO1 [YER026C]

56. PI synthase (1-18:1, 2-16:1), ER membrane (No1)
   CDP-diacylglycerol (1-18:1, 2-16:1) [endoplasmic reticulum membrane] + myo-inositol [endoplasmic reticulum membrane] + 0.00061275 prot_P06197 [cytoplasm] => 2 H+ [endoplasmic reticulum membrane] + CMP [endoplasmic reticulum membrane] + 1-phosphatidyl-1D-myo-inositol (1-18:1, 2-16:1) [endoplasmic reticulum membrane]
   Genes: PIS1 [YPR113W]

57. CDP-diacylglycerol synthase (1-18:1, 2-16:1), ER membrane (reversible) (No1)
   diphosphate [endoplasmic reticulum membrane] + CDP-diacylglycerol (1-18:1, 2-16:1) [endoplasmic reticulum membrane] + 3.1141e-05 prot_P38221 [cytoplasm] => H+ [endoplasmic reticulum membrane] + phosphatidate (1-18:1, 2-16:1) [endoplasmic reticulum membrane] + CTP [endoplasmic reticulum membrane]
   Genes: CDS1 [YBR029C]

58. PA phosphatase (1-18:1, 2-16:1), ER membrane (No1)
   H2O [endoplasmic reticulum membrane] + phosphatidate (1-18:1, 2-16:1) [endoplasmic reticulum membrane] + 2.4002e-05 prot_P32567 [cytoplasm] => 2 H+ [endoplasmic reticulum membrane] + phosphate [endoplasmic reticulum membrane] + diglyceride (1-18:1, 2-16:1) [endoplasmic reticulum membrane]
   Genes: PAH1 [YMR165C]

59. DAG kinase (1-18:1, 2-16:1), ER membrane (No1)
   H+ [endoplasmic reticulum membrane] + diglyceride (1-18:1, 2-16:1) [endoplasmic reticulum membrane] + CTP [endoplasmic reticulum membrane] + 1.3889e-05 prot_Q12382 [cytoplasm] => phosphatidate (1-18:1, 2-16:1) [endoplasmic reticulum membrane] + CDP [endoplasmic reticulum membrane]
   Genes: DGK1 [YOR311C]

60. ethanolaminephosphotransferase (1-18:1, 2-16:1), ER membrane (No1)
   diglyceride (1-18:1, 2-16:1) [endoplasmic reticulum membrane] + CDP-ethanolamine [endoplasmic reticulum membrane] + 0.0046975 prot_P22140 [cytoplasm] => H+ [endoplasmic reticulum membrane] + CMP [endoplasmic reticulum membrane] + phosphatidylethanolamine (1-18:1, 2-16:1) [endoplasmic reticulum membrane]
   Genes: EPT1 [YHR123W]

61. PE methyltransferase (1-18:1, 2-16:1), ER membrane (arm)
   S-adenosyl-L-methionine + phosphatidylethanolamine (1-18:1, 2-16:1) => pmet_r_2491  (endoplasmic reticulum membrane)
   Genes: CHO2 [YGR157W] or OPI3 [YJR073C]

62. PE methyltransferase (1-18:1, 2-16:1), ER membrane (No1)
   9.7012e-06 prot_P05374 [cytoplasm] + pmet_r_2491 [endoplasmic reticulum membrane] => H+ [endoplasmic reticulum membrane] + S-adenosyl-L-homocysteine [endoplasmic reticulum membrane] + phosphatidyl-N-methylethanolamine (1-18:1, 2-16:1) [endoplasmic reticulum membrane]
   Genes: CHO2 [YGR157W]

63. phosphatidyl-N-methylethanolamine methyltransferase (1-18:1, 2-16:1), ER membrane (No1)
   S-adenosyl-L-methionine [endoplasmic reticulum membrane] + phosphatidyl-N-methylethanolamine (1-18:1, 2-16:1) [endoplasmic reticulum membrane] + 9.7012e-06 prot_P05375 [cytoplasm] => H+ [endoplasmic reticulum membrane] + S-adenosyl-L-homocysteine [endoplasmic reticulum membrane] + phosphatidyl-N,N-dimethylethanolamine (1-18:1, 2-16:1) [endoplasmic reticulum membrane]
   Genes: OPI3 [YJR073C]

64. phosphatidyl-N,N-dimethylethanolamine methyltransferase (1-18:1, 2-16:1), ER membrane (No1)
   S-adenosyl-L-methionine [endoplasmic reticulum membrane] + phosphatidyl-N,N-dimethylethanolamine (1-18:1, 2-16:1) [endoplasmic reticulum membrane] + 9.7012e-06 prot_P05375 [cytoplasm] => H+ [endoplasmic reticulum membrane] + S-adenosyl-L-homocysteine [endoplasmic reticulum membrane] + phosphatidylcholine (1-18:1, 2-16:1) [endoplasmic reticulum membrane]
   Genes: OPI3 [YJR073C]

65. PC phospholipase B (1-18:1, 2-16:1), ER membrane (No1)
   H2O [endoplasmic reticulum membrane] + phosphatidylcholine (1-18:1, 2-16:1) [endoplasmic reticulum membrane] + 2.6168e-07 prot_Q04958 [cytoplasm] => H+ [endoplasmic reticulum membrane] + palmitoleate [endoplasmic reticulum membrane] + 1-acylglycerophosphocholine (18:1) [endoplasmic reticulum membrane]
   Genes: NTE1 [YML059C]

66. LPC phospholipase B (18:1), ER membrane (No1)
   H2O [endoplasmic reticulum membrane] + 1-acylglycerophosphocholine (18:1) [endoplasmic reticulum membrane] + 2.6168e-07 prot_Q04958 [cytoplasm] => H+ [endoplasmic reticulum membrane] + oleate [endoplasmic reticulum membrane] + sn-glycero-3-phosphocholine [endoplasmic reticulum membrane]
   Genes: NTE1 [YML059C]

67. PE methyltransferase (1-18:1, 2-16:1), ER membrane (No2)
   9.7012e-06 prot_P05375 [cytoplasm] + pmet_r_2491 [endoplasmic reticulum membrane] => H+ [endoplasmic reticulum membrane] + S-adenosyl-L-homocysteine [endoplasmic reticulum membrane] + phosphatidyl-N-methylethanolamine (1-18:1, 2-16:1) [endoplasmic reticulum membrane]
   Genes: OPI3 [YJR073C]

68. cholinephosphotransferase (1-18:1, 2-16:1), ER membrane (arm)
   diglyceride (1-18:1, 2-16:1) + CDP-choline => pmet_r_2531  (endoplasmic reticulum membrane)
   Genes: EPT1 [YHR123W] or CPT1 [YNL130C]

69. cholinephosphotransferase (1-18:1, 2-16:1), ER membrane (No1)
   0.0046975 prot_P22140 [cytoplasm] + pmet_r_2531 [endoplasmic reticulum membrane] => H+ [endoplasmic reticulum membrane] + CMP [endoplasmic reticulum membrane] + phosphatidylcholine (1-18:1, 2-16:1) [endoplasmic reticulum membrane]
   Genes: EPT1 [YHR123W]

70. cholinephosphotransferase (1-18:1, 2-16:1), ER membrane (No2)
   0.99562 prot_P17898 [cytoplasm] + pmet_r_2531 [endoplasmic reticulum membrane] => H+ [endoplasmic reticulum membrane] + CMP [endoplasmic reticulum membrane] + phosphatidylcholine (1-18:1, 2-16:1) [endoplasmic reticulum membrane]
   Genes: CPT1 [YNL130C]

71. CDP-diacylglycerol synthase (1-16:0, 2-18:1), ER membrane (No1)
   H+ [endoplasmic reticulum membrane] + phosphatidate (1-16:0, 2-18:1) [endoplasmic reticulum membrane] + CTP [endoplasmic reticulum membrane] + 3.1141e-05 prot_P38221 [cytoplasm] => diphosphate [endoplasmic reticulum membrane] + CDP-diacylglycerol (1-16:0, 2-18:1) [endoplasmic reticulum membrane]
   Genes: CDS1 [YBR029C]

72. PS synthase (1-16:0, 2-18:1), ER membrane (No1)
   CDP-diacylglycerol (1-16:0, 2-18:1) [endoplasmic reticulum membrane] + L-serine [endoplasmic reticulum membrane] + 8.547e-07 prot_P08456 [cytoplasm] => 2 H+ [endoplasmic reticulum membrane] + CMP [endoplasmic reticulum membrane] + phosphatidyl-L-serine (1-16:0, 2-18:1) [endoplasmic reticulum membrane]
   Genes: CHO1 [YER026C]

73. PI synthase (1-16:0, 2-18:1), ER membrane (No1)
   CDP-diacylglycerol (1-16:0, 2-18:1) [endoplasmic reticulum membrane] + myo-inositol [endoplasmic reticulum membrane] + 0.00061275 prot_P06197 [cytoplasm] => 2 H+ [endoplasmic reticulum membrane] + CMP [endoplasmic reticulum membrane] + 1-phosphatidyl-1D-myo-inositol (1-16:0, 2-18:1) [endoplasmic reticulum membrane]
   Genes: PIS1 [YPR113W]

74. CDP-diacylglycerol synthase (1-16:0, 2-18:1), ER membrane (reversible) (No1)
   diphosphate [endoplasmic reticulum membrane] + CDP-diacylglycerol (1-16:0, 2-18:1) [endoplasmic reticulum membrane] + 3.1141e-05 prot_P38221 [cytoplasm] => H+ [endoplasmic reticulum membrane] + phosphatidate (1-16:0, 2-18:1) [endoplasmic reticulum membrane] + CTP [endoplasmic reticulum membrane]
   Genes: CDS1 [YBR029C]

75. PA phosphatase (1-16:0, 2-18:1), ER membrane (No1)
   H2O [endoplasmic reticulum membrane] + phosphatidate (1-16:0, 2-18:1) [endoplasmic reticulum membrane] + 2.4002e-05 prot_P32567 [cytoplasm] => 2 H+ [endoplasmic reticulum membrane] + phosphate [endoplasmic reticulum membrane] + diglyceride (1-16:0, 2-18:1) [endoplasmic reticulum membrane]
   Genes: PAH1 [YMR165C]

76. DAG kinase (1-16:0, 2-18:1), ER membrane (No1)
   H+ [endoplasmic reticulum membrane] + diglyceride (1-16:0, 2-18:1) [endoplasmic reticulum membrane] + CTP [endoplasmic reticulum membrane] + 1.3889e-05 prot_Q12382 [cytoplasm] => phosphatidate (1-16:0, 2-18:1) [endoplasmic reticulum membrane] + CDP [endoplasmic reticulum membrane]
   Genes: DGK1 [YOR311C]

77. ethanolaminephosphotransferase (1-16:0, 2-18:1), ER membrane (No1)
   diglyceride (1-16:0, 2-18:1) [endoplasmic reticulum membrane] + CDP-ethanolamine [endoplasmic reticulum membrane] + 0.0046975 prot_P22140 [cytoplasm] => H+ [endoplasmic reticulum membrane] + CMP [endoplasmic reticulum membrane] + phosphatidylethanolamine (1-16:0, 2-18:1) [endoplasmic reticulum membrane]
   Genes: EPT1 [YHR123W]

78. PE methyltransferase (1-16:0, 2-18:1), ER membrane (arm)
   S-adenosyl-L-methionine + phosphatidylethanolamine (1-16:0, 2-18:1) => pmet_r_2492  (endoplasmic reticulum membrane)
   Genes: CHO2 [YGR157W] or OPI3 [YJR073C]

79. PE methyltransferase (1-16:0, 2-18:1), ER membrane (No1)
   9.7012e-06 prot_P05374 [cytoplasm] + pmet_r_2492 [endoplasmic reticulum membrane] => H+ [endoplasmic reticulum membrane] + S-adenosyl-L-homocysteine [endoplasmic reticulum membrane] + phosphatidyl-N-methylethanolamine (1-16:0, 2-18:1) [endoplasmic reticulum membrane]
   Genes: CHO2 [YGR157W]

80. phosphatidyl-N-methylethanolamine methyltransferase (1-16:0, 2-18:1), ER membrane (No1)
   S-adenosyl-L-methionine [endoplasmic reticulum membrane] + phosphatidyl-N-methylethanolamine (1-16:0, 2-18:1) [endoplasmic reticulum membrane] + 9.7012e-06 prot_P05375 [cytoplasm] => H+ [endoplasmic reticulum membrane] + S-adenosyl-L-homocysteine [endoplasmic reticulum membrane] + phosphatidyl-N,N-dimethylethanolamine (1-16:0, 2-18:1) [endoplasmic reticulum membrane]
   Genes: OPI3 [YJR073C]

81. phosphatidyl-N,N-dimethylethanolamine methyltransferase (1-16:0, 2-18:1), ER membrane (No1)
   S-adenosyl-L-methionine [endoplasmic reticulum membrane] + phosphatidyl-N,N-dimethylethanolamine (1-16:0, 2-18:1) [endoplasmic reticulum membrane] + 9.7012e-06 prot_P05375 [cytoplasm] => H+ [endoplasmic reticulum membrane] + S-adenosyl-L-homocysteine [endoplasmic reticulum membrane] + phosphatidylcholine (1-16:0, 2-18:1) [endoplasmic reticulum membrane]
   Genes: OPI3 [YJR073C]

82. PC phospholipase B (1-16:0, 2-18:1), ER membrane (No1)
   H2O [endoplasmic reticulum membrane] + phosphatidylcholine (1-16:0, 2-18:1) [endoplasmic reticulum membrane] + 2.6168e-07 prot_Q04958 [cytoplasm] => H+ [endoplasmic reticulum membrane] + oleate [endoplasmic reticulum membrane] + 1-acylglycerophosphocholine (16:0) [endoplasmic reticulum membrane]
   Genes: NTE1 [YML059C]

83. LPC phospholipase B (16:0), ER membrane (No1)
   H2O [endoplasmic reticulum membrane] + 1-acylglycerophosphocholine (16:0) [endoplasmic reticulum membrane] + 2.6168e-07 prot_Q04958 [cytoplasm] => H+ [endoplasmic reticulum membrane] + palmitate [endoplasmic reticulum membrane] + sn-glycero-3-phosphocholine [endoplasmic reticulum membrane]
   Genes: NTE1 [YML059C]

84. PE methyltransferase (1-16:0, 2-18:1), ER membrane (No2)
   9.7012e-06 prot_P05375 [cytoplasm] + pmet_r_2492 [endoplasmic reticulum membrane] => H+ [endoplasmic reticulum membrane] + S-adenosyl-L-homocysteine [endoplasmic reticulum membrane] + phosphatidyl-N-methylethanolamine (1-16:0, 2-18:1) [endoplasmic reticulum membrane]
   Genes: OPI3 [YJR073C]

85. cholinephosphotransferase (1-16:0, 2-18:1), ER membrane (arm)
   diglyceride (1-16:0, 2-18:1) + CDP-choline => pmet_r_2532  (endoplasmic reticulum membrane)
   Genes: EPT1 [YHR123W] or CPT1 [YNL130C]

86. cholinephosphotransferase (1-16:0, 2-18:1), ER membrane (No1)
   0.0046975 prot_P22140 [cytoplasm] + pmet_r_2532 [endoplasmic reticulum membrane] => H+ [endoplasmic reticulum membrane] + CMP [endoplasmic reticulum membrane] + phosphatidylcholine (1-16:0, 2-18:1) [endoplasmic reticulum membrane]
   Genes: EPT1 [YHR123W]

87. cholinephosphotransferase (1-16:0, 2-18:1), ER membrane (No2)
   0.99562 prot_P17898 [cytoplasm] + pmet_r_2532 [endoplasmic reticulum membrane] => H+ [endoplasmic reticulum membrane] + CMP [endoplasmic reticulum membrane] + phosphatidylcholine (1-16:0, 2-18:1) [endoplasmic reticulum membrane]
   Genes: CPT1 [YNL130C]

88. CDP-diacylglycerol synthase (1-16:1, 2-18:1), ER membrane (No1)
   H+ [endoplasmic reticulum membrane] + phosphatidate (1-16:1, 2-18:1) [endoplasmic reticulum membrane] + CTP [endoplasmic reticulum membrane] + 3.1141e-05 prot_P38221 [cytoplasm] => diphosphate [endoplasmic reticulum membrane] + CDP-diacylglycerol (1-16:1, 2-18:1) [endoplasmic reticulum membrane]
   Genes: CDS1 [YBR029C]

89. PS synthase (1-16:1, 2-18:1), ER membrane (No1)
   CDP-diacylglycerol (1-16:1, 2-18:1) [endoplasmic reticulum membrane] + L-serine [endoplasmic reticulum membrane] + 8.547e-07 prot_P08456 [cytoplasm] => 2 H+ [endoplasmic reticulum membrane] + CMP [endoplasmic reticulum membrane] + phosphatidyl-L-serine (1-16:1, 2-18:1) [endoplasmic reticulum membrane]
   Genes: CHO1 [YER026C]

90. PI synthase (1-16:1, 2-18:1), ER membrane (No1)
   CDP-diacylglycerol (1-16:1, 2-18:1) [endoplasmic reticulum membrane] + myo-inositol [endoplasmic reticulum membrane] + 0.00061275 prot_P06197 [cytoplasm] => 2 H+ [endoplasmic reticulum membrane] + CMP [endoplasmic reticulum membrane] + 1-phosphatidyl-1D-myo-inositol (1-16:1, 2-18:1) [endoplasmic reticulum membrane]
   Genes: PIS1 [YPR113W]

91. CDP-diacylglycerol synthase (1-16:1, 2-18:1), ER membrane (reversible) (No1)
   diphosphate [endoplasmic reticulum membrane] + CDP-diacylglycerol (1-16:1, 2-18:1) [endoplasmic reticulum membrane] + 3.1141e-05 prot_P38221 [cytoplasm] => H+ [endoplasmic reticulum membrane] + phosphatidate (1-16:1, 2-18:1) [endoplasmic reticulum membrane] + CTP [endoplasmic reticulum membrane]
   Genes: CDS1 [YBR029C]

92. PA phosphatase (1-16:1, 2-18:1), ER membrane (No1)
   H2O [endoplasmic reticulum membrane] + phosphatidate (1-16:1, 2-18:1) [endoplasmic reticulum membrane] + 2.4002e-05 prot_P32567 [cytoplasm] => 2 H+ [endoplasmic reticulum membrane] + phosphate [endoplasmic reticulum membrane] + diglyceride (1-16:1, 2-18:1) [endoplasmic reticulum membrane]
   Genes: PAH1 [YMR165C]

93. DAG kinase (1-16:1, 2-18:1), ER membrane (No1)
   H+ [endoplasmic reticulum membrane] + diglyceride (1-16:1, 2-18:1) [endoplasmic reticulum membrane] + CTP [endoplasmic reticulum membrane] + 1.3889e-05 prot_Q12382 [cytoplasm] => phosphatidate (1-16:1, 2-18:1) [endoplasmic reticulum membrane] + CDP [endoplasmic reticulum membrane]
   Genes: DGK1 [YOR311C]

94. ethanolaminephosphotransferase (1-16:1, 2-18:1), ER membrane (No1)
   diglyceride (1-16:1, 2-18:1) [endoplasmic reticulum membrane] + CDP-ethanolamine [endoplasmic reticulum membrane] + 0.0046975 prot_P22140 [cytoplasm] => H+ [endoplasmic reticulum membrane] + CMP [endoplasmic reticulum membrane] + phosphatidylethanolamine (1-16:1, 2-18:1) [endoplasmic reticulum membrane]
   Genes: EPT1 [YHR123W]

95. PE methyltransferase (1-16:1, 2-18:1), ER membrane (arm)
   S-adenosyl-L-methionine + phosphatidylethanolamine (1-16:1, 2-18:1) => pmet_r_2493  (endoplasmic reticulum membrane)
   Genes: CHO2 [YGR157W] or OPI3 [YJR073C]

96. PE methyltransferase (1-16:1, 2-18:1), ER membrane (No1)
   9.7012e-06 prot_P05374 [cytoplasm] + pmet_r_2493 [endoplasmic reticulum membrane] => H+ [endoplasmic reticulum membrane] + S-adenosyl-L-homocysteine [endoplasmic reticulum membrane] + phosphatidyl-N-methylethanolamine (1-16:1, 2-18:1) [endoplasmic reticulum membrane]
   Genes: CHO2 [YGR157W]

97. phosphatidyl-N-methylethanolamine methyltransferase (1-16:1, 2-18:1), ER membrane (No1)
   S-adenosyl-L-methionine [endoplasmic reticulum membrane] + phosphatidyl-N-methylethanolamine (1-16:1, 2-18:1) [endoplasmic reticulum membrane] + 9.7012e-06 prot_P05375 [cytoplasm] => H+ [endoplasmic reticulum membrane] + S-adenosyl-L-homocysteine [endoplasmic reticulum membrane] + phosphatidyl-N,N-dimethylethanolamine (1-16:1, 2-18:1) [endoplasmic reticulum membrane]
   Genes: OPI3 [YJR073C]

98. phosphatidyl-N,N-dimethylethanolamine methyltransferase (1-16:1, 2-18:1), ER membrane (No1)
   S-adenosyl-L-methionine [endoplasmic reticulum membrane] + phosphatidyl-N,N-dimethylethanolamine (1-16:1, 2-18:1) [endoplasmic reticulum membrane] + 9.7012e-06 prot_P05375 [cytoplasm] => H+ [endoplasmic reticulum membrane] + S-adenosyl-L-homocysteine [endoplasmic reticulum membrane] + phosphatidylcholine (1-16:1, 2-18:1) [endoplasmic reticulum membrane]
   Genes: OPI3 [YJR073C]

99. PC phospholipase B (1-16:1, 2-18:1), ER membrane (No1)
   H2O [endoplasmic reticulum membrane] + phosphatidylcholine (1-16:1, 2-18:1) [endoplasmic reticulum membrane] + 2.6168e-07 prot_Q04958 [cytoplasm] => H+ [endoplasmic reticulum membrane] + oleate [endoplasmic reticulum membrane] + 1-acylglycerophosphocholine (16:1) [endoplasmic reticulum membrane]
   Genes: NTE1 [YML059C]

100. PE methyltransferase (1-16:1, 2-18:1), ER membrane (No2)
   9.7012e-06 prot_P05375 [cytoplasm] + pmet_r_2493 [endoplasmic reticulum membrane] => H+ [endoplasmic reticulum membrane] + S-adenosyl-L-homocysteine [endoplasmic reticulum membrane] + phosphatidyl-N-methylethanolamine (1-16:1, 2-18:1) [endoplasmic reticulum membrane]
   Genes: OPI3 [YJR073C]

101. cholinephosphotransferase (1-16:1, 2-18:1), ER membrane (arm)
   diglyceride (1-16:1, 2-18:1) + CDP-choline => pmet_r_2533  (endoplasmic reticulum membrane)
   Genes: EPT1 [YHR123W] or CPT1 [YNL130C]

102. cholinephosphotransferase (1-16:1, 2-18:1), ER membrane (No1)
   0.0046975 prot_P22140 [cytoplasm] + pmet_r_2533 [endoplasmic reticulum membrane] => H+ [endoplasmic reticulum membrane] + CMP [endoplasmic reticulum membrane] + phosphatidylcholine (1-16:1, 2-18:1) [endoplasmic reticulum membrane]
   Genes: EPT1 [YHR123W]

103. cholinephosphotransferase (1-16:1, 2-18:1), ER membrane (No2)
   0.99562 prot_P17898 [cytoplasm] + pmet_r_2533 [endoplasmic reticulum membrane] => H+ [endoplasmic reticulum membrane] + CMP [endoplasmic reticulum membrane] + phosphatidylcholine (1-16:1, 2-18:1) [endoplasmic reticulum membrane]
   Genes: CPT1 [YNL130C]

104. CDP-diacylglycerol synthase (1-18:0, 2-18:1), ER membrane (No1)
   H+ [endoplasmic reticulum membrane] + phosphatidate (1-18:0, 2-18:1) [endoplasmic reticulum membrane] + CTP [endoplasmic reticulum membrane] + 3.1141e-05 prot_P38221 [cytoplasm] => diphosphate [endoplasmic reticulum membrane] + CDP-diacylglycerol (1-18:0, 2-18:1) [endoplasmic reticulum membrane]
   Genes: CDS1 [YBR029C]

105. PS synthase (1-18:0, 2-18:1), ER membrane (No1)
   CDP-diacylglycerol (1-18:0, 2-18:1) [endoplasmic reticulum membrane] + L-serine [endoplasmic reticulum membrane] + 8.547e-07 prot_P08456 [cytoplasm] => 2 H+ [endoplasmic reticulum membrane] + CMP [endoplasmic reticulum membrane] + phosphatidyl-L-serine (1-18:0, 2-18:1) [endoplasmic reticulum membrane]
   Genes: CHO1 [YER026C]

106. PI synthase (1-18:0, 2-18:1), ER membrane (No1)
   CDP-diacylglycerol (1-18:0, 2-18:1) [endoplasmic reticulum membrane] + myo-inositol [endoplasmic reticulum membrane] + 0.00061275 prot_P06197 [cytoplasm] => 2 H+ [endoplasmic reticulum membrane] + CMP [endoplasmic reticulum membrane] + 1-phosphatidyl-1D-myo-inositol (1-18:0, 2-18:1) [endoplasmic reticulum membrane]
   Genes: PIS1 [YPR113W]